DNA replication - Desulfonema limicola
KEGG pathway dli03030
Organism: Desulfonema limicola (Prokaryotes > Bacteria > Thermodesulfobacteriota > Desulfonema)
Genes are placed on KEGG's reference pathway by orthology. The organism may not use every step.
Class: Genetic Information Processing > Replication and repair

[Genes]
dnl_41380: Exonuclease [K02342; EC 2.7.7.7]
dnaE (dnl_47050): DNA polymerase III, subunit alpha [K02337; EC 2.7.7.7]
dnaX (dnl_55810): DNA polymerase III, subunit gamma/tau [K02343; EC 2.7.7.7]
holB (dnl_32240): DNA polymerase III, subunit delta [K02341; EC 2.7.7.7]
dnl_26700: DNA polymerase III N-terminal domain-containing protein [K02340; EC 2.7.7.7]
dnaN (dnl_02620): DNA polymerase III, beta sliding clamp subunit [K02338; EC 2.7.7.7]
dnaB (dnl_26520): Replicative DNA helicase [K02314; EC 5.6.2.3]
dnaG (dnl_43470): DNA primase [K02316; EC 2.7.7.101]
dnl_51300: Zinc finger domain-containing protein [K02316; EC 2.7.7.101]
ssb3 (dnl_62690): Single-stranded DNA-binding protein [K03111]
dnl_06600: Single-stranded DNA-binding protein [K03111]
ssb1 (dnl_08840): single-stranded DNA-binding protein, helix-destabilizing [K03111]
ssb2 (dnl_09470): single-stranded DNA-binding protein, helix-destabilizing [K03111]
rnhA (dnl_17420): Ribonuclease H [K03469; EC 3.1.26.4]
dnl_20300: Ribonuclease HII domain-containing protein [K03470; EC 3.1.26.4]
polA (dnl_25880): DNA polymerase I [K02335; EC 2.7.7.7]
ligA2 (dnl_54470): DNA ligase [K01972; EC 6.5.1.2]
ligA1 (dnl_12610): DNA ligase [K01972; EC 6.5.1.2]
dnl_41390: AAA family ATPase [K10742; EC 5.6.2.3, 3.1.-.-]
